A KEGG organism pathway
Organism: Montipora foliosa (Eukaryotes > Animals > other Eumetazoa > Cnidarians)
Derived from the reference map by orthology, which does not show that the pathway is active here.
Only part of this genome's gene assignments is listed here.

[Reactions]
Phosphoenolpyruvate <=> 3-Phosphonopyruvate (R00661, EC 5.4.2.9). Catalysed by phosphoenolpyruvate phosphomutase: 137974745.
2-Aminoethylphosphonate => CMP-2-aminoethylphosphonate. CTP + 2-Aminoethylphosphonate <=> Diphosphate + CMP-2-aminoethylphosphonate (R04247, EC 2.7.7.14). Catalysed by ethanolamine-phosphate cytidylyltransferase: 137974716.
CMP-2-aminoethylphosphonate => Diacylglyceryl-2-aminoethylphosphonate. CMP-2-aminoethylphosphonate + 1,2-Diacyl-sn-glycerol <=> CMP + Diacylglyceryl-2-aminoethylphosphonate (R04920, EC 2.7.8.1). Catalysed by ethanolaminephosphotransferase: 137976107; choline/ethanolamine phosphotransferase: 137970333.
N-Trimethyl-2-aminoethylphosphonate => CMP-N-trimethyl-2-aminoethylphosphonate. CTP + N-Trimethyl-2-aminoethylphosphonate <=> Diphosphate + CMP-N-trimethyl-2-aminoethylphosphonate (R02590, EC 2.7.7.15). Catalysed by choline-phosphate cytidylyltransferase: 137983012.
CMP-N-trimethyl-2-aminoethylphosphonate => Diacylglyceryl-N-trimethyl-2-aminoethylphosphonate. CMP-N-trimethyl-2-aminoethylphosphonate + 1,2-Diacyl-sn-glycerol <=> CMP + Diacylglyceryl-N-trimethyl-2-aminoethylphosphonate (R04922, EC 2.7.8.2). Catalysed by choline/ethanolamine phosphotransferase: 137970333.

The pathway described above: Phosphonate and phosphinate metabolism - Montipora foliosa
KEGG pathway mfoo00440
Class: Metabolism > Metabolism of other amino acids
